Pathway: Chloroalkane and chloroalkene degradation - Halomicronema hongdechloris
KEGG pathway hhg00625
Organism: Halomicronema hongdechloris (Prokaryotes > Bacteria > Cyanobacteriota > Halomicronema)
The steps and any description are KEGG's general ones. This genome's genes are matched to them by orthology.
Only part of this genome's gene assignments is listed here.
Class: Metabolism > Xenobiotics biodegradation and metabolism

[Reactions]
- trans-3-Chloro-2-propene-1-ol => trans-3-Chloroallyl aldehyde. trans-3-Chloro-2-propene-1-ol + NAD+ <=> trans-3-Chloroallyl aldehyde + NADH + H+ (R05233, EC 1.1.1.1). Catalysed by acetaldehyde dehydrogenase / alcohol dehydrogenase: adhE (XM38_008890).
- cis-3-Chloro-2-propene-1-ol => cis-3-Chloroallyl aldehyde. cis-3-Chloro-2-propene-1-ol + NAD+ <=> cis-3-Chloroallyl aldehyde + NADH + H+ (R05234, EC 1.1.1.1). Catalysed by acetaldehyde dehydrogenase / alcohol dehydrogenase: adhE.
